EMBL GEMs Desulfomonile tiedjei DSM 6799: Aromatic Compounds Degradation, B Ketoadipate pathway
Organism: Desulfomonile tiedjei DSM 6799
5 reactions and 3 genes.
The model file names no subsystems; reactions are grouped by the subsystem or pathway that their identifiers have in BiGG, VMH, KEGG or MetaCyc, so a group may be only a fragment of its pathway.

1. Protocatechuate 3 4 dioxygenase, EC 1.13.11.3
   O2 + 3,4-Dihydroxybenzoate => 2 H+ + Cis,cis-Butadiene-1,2,4-tricarboxylate  (cytosol)

2. MUCCY kt, EC 5.5.1.2
   H+ + Cis,cis-Butadiene-1,2,4-tricarboxylate => 4-Carboxymuconolactone  (cytosol)

3. 4CMLCL kt, EC 4.1.1.44
   H+ + 4-Carboxymuconolactone => CO2 + 5-Oxo-4,5-dihydrofuran-2-acetate  (cytosol)
   Genes: WP_014809029.1

4. 3-oxoadipate enol-lactone hydrolase, EC 3.1.1.24
   H2O + 5-Oxo-4,5-dihydrofuran-2-acetate => H+ + 3-Oxoadipate  (cytosol)
   Genes: WP_014809508.1 or WP_014813273.1

5. 3-oxoadipate CoA-transferase, EC 2.8.3.6
   Succinyl-CoA + 3-Oxoadipate => 3-Oxoadipyl-CoA + Succinate  (cytosol)